Organism: Amazona aestiva. Proteins placed by automatic annotation (unreviewed entries).

Sub-pathway: serotonin from L-tryptophan
Step 1 of 2: tryptophan 5-monooxygenase (EC 1.14.16.4). Genes: AAES_133449 (A0A0Q3T800)
  (6R)-L-erythro-5,6,7,8-tetrahydrobiopterin + L-tryptophan + O2 = 5-hydroxy-L-tryptophan + (4aS,6R)-4a-hydroxy-L-erythro-5,6,7,8-tetrahydrobiopterin [RHEA:16709]

Pathway: serotonin biosynthesis (aromatic compound metabolism) in Amazona aestiva.
